A KEGG organism pathway
Organism: Flavobacterium columnare (Prokaryotes > Bacteria > Bacteroidota > Flavobacterium)
Derived from the reference map by orthology, which does not show that the pathway is active here.

Reaction sequence 1:
(1) D-Fructose 6-phosphate <=> D-Mannose 6-phosphate. D-Mannose 6-phosphate <=> D-Fructose 6-phosphate (R00772, EC 5.3.1.8). Catalysed by mannose-6-phosphate isomerase: FCOL_04965.
(2) D-Mannose 6-phosphate <=> D-Mannose 1-phosphate (R01818, EC 5.4.2.8). Catalysed by phosphomannomutase: FCOL_00430.
(3) D-Mannose 1-phosphate => GDP-mannose. GTP + D-Mannose 1-phosphate <=> Diphosphate + GDP-mannose (R00885, EC 2.7.7.13). Catalysed by mannose-1-phosphate guanylyltransferase: FCOL_10845.

Further reactions:
* D-Fructose 6-phosphate => D-Fructose 1,6-bisphosphate. ATP + D-Fructose 6-phosphate <=> ADP + D-Fructose 1,6-bisphosphate (R00756, EC 2.7.1.11). Catalysed by 6-phosphofructokinase 1: FCOL_06665.
* D-Fructose 1,6-bisphosphate => D-Fructose 6-phosphate. D-Fructose 1,6-bisphosphate + H2O <=> D-Fructose 6-phosphate + Orthophosphate (R00762, EC 3.1.3.11). Catalysed by fructose-1,6-bisphosphatase I: FCOL_04350.
* D-Fructose 1,6-bisphosphate <=> D-Glyceraldehyde 3-phosphate. D-Fructose 1,6-bisphosphate <=> Glycerone phosphate + D-Glyceraldehyde 3-phosphate (R01068, EC 4.1.2.13). Catalysed by fructose-bisphosphate aldolase, class II: FCOL_04135.
* D-Glyceraldehyde 3-phosphate <=> Glycerone phosphate (R01015, EC 5.3.1.1). Catalysed by triosephosphate isomerase (TIM): tpiA (FCOL_07535).
* D-Fructose 1-phosphate <=> Glycerone phosphate + D-Glyceraldehyde (R02568, EC 4.1.2.13). Catalysed by fructose-bisphosphate aldolase, class II: FCOL_04135.
* D-Allose 6-phosphate <=> D-Allulose 6-phosphate (R09030, EC 5.3.1.6). Catalysed by ribose 5-phosphate isomerase B: FCOL_08740.

This pathway is Fructose and mannose metabolism - Flavobacterium columnare.
KEGG pathway fco00051
Class: Metabolism > Carbohydrate metabolism

Modules complete in this genome:
* GDP-Man biosynthesis, Fru-6P => GDP-Man (M01000)
